# Phenylalanine, tyrosine and tryptophan biosynthesis - Oreochromis niloticus (Nile tilapia)
KEGG pathway onl00400
Organism: Oreochromis niloticus (Nile tilapia) (Eukaryotes > Animals > Fishes > other Teleostei)
Projected from a reference pathway through KEGG orthologs, so not all of it need apply to this organism.
Class: Metabolism > Amino acid metabolism

[Reactions]
Phenylpyruvate <=> L-Phenylalanine. L-Phenylalanine + 2-Oxoglutarate <=> Phenylpyruvate + L-Glutamate (R00694, EC 2.6.1.1, 2.6.1.5). Catalysed by tyrosine aminotransferase: tat (100703949); aspartate aminotransferase, cytoplasmic: 100691210, got1 (100691284), got1l1 (100703097); aspartate aminotransferase, mitochondrial: got2 (100706906).
3-(4-Hydroxyphenyl)pyruvate <=> L-Tyrosine. L-Tyrosine + 2-Oxoglutarate <=> 3-(4-Hydroxyphenyl)pyruvate + L-Glutamate (R00734, EC 2.6.1.1, 2.6.1.5). Catalysed by tyrosine aminotransferase: tat; aspartate aminotransferase, cytoplasmic: 100691210, got1, got1l1; aspartate aminotransferase, mitochondrial: got2.
L-Phenylalanine => Phenylpyruvate. L-Phenylalanine + H2O + Oxygen <=> Phenylpyruvate + Ammonia + Hydrogen peroxide (R00689, EC 1.4.3.2). Catalysed by L-amino-acid oxidase: 100695605, il4i1 (100697201), 100703044, 100703315, 100707943.
L-Phenylalanine => L-Tyrosine. Tetrahydrobiopterin + L-Phenylalanine + Oxygen <=> Dihydrobiopterin + L-Tyrosine + H2O (R01795, EC 1.14.16.1). Catalysed by phenylalanine-4-hydroxylase: pah (100534573).
L-Tyrosine => 3-(4-Hydroxyphenyl)pyruvate. L-Tyrosine + H2O + Oxygen <=> 3-(4-Hydroxyphenyl)pyruvate + Ammonia + Hydrogen peroxide (R00729, EC 1.4.3.2). Catalysed by L-amino-acid oxidase: 100695605, il4i1, 100703044, 100703315, 100707943.
